Pathway: Aminobenzoate degradation - Nonlabens ponticola
KEGG pathway noj00627
Organism: Nonlabens ponticola (Prokaryotes > Bacteria > Bacteroidota > Nonlabens)
Projected from a reference pathway through KEGG orthologs, so not all of it need apply to this organism.
Only part of this genome's gene assignments is listed here.
Class: Metabolism > Xenobiotics biodegradation and metabolism

Reactions
Benzonitrile => Benzoate. Benzonitrile + 2 H2O <=> Benzoate + Ammonia (R05591, EC 3.5.5.1). Catalysed by nitrilase: EJ995_04850.
Benzamide => Benzoate. Benzamide + H2O <=> Benzoate + Ammonia (R05590, EC 3.5.1.4). Catalysed by amidase: EJ995_06275.
